(R)-pantothenate biosynthesis in Stutzerimonas nosocomialis

Class: Cofactor biosynthesis. Proteins placed by automatic annotation (unreviewed entries).

Sub-pathway: (R)-pantoate from 3-methyl-2-oxobutanoate
Step 1 of 2: 3-methyl-2-oxobutanoate hydroxymethyltransferase (EC 2.1.2.11). Genes: panB (DN820_00665, A0A5R9QJI5)
  (6R)-5,10-methylene-5,6,7,8-tetrahydrofolate + 3-methyl-2-oxobutanoate + H2O = 2-dehydropantoate + (6S)-5,6,7,8-tetrahydrofolate [RHEA:11824]
Step 2 of 2: 2-dehydropantoate 2-reductase (EC 1.1.1.169). Genes: DN820_17635 (A0A5R9QBH7), DN820_11615 (A0A5R9QE76)
  (R)-pantoate + NADP(+) = 2-dehydropantoate + NADPH + H(+) [RHEA:16233]

Sub-pathway: beta-alanine from L-aspartate
Step 1 of 1: aspartate 1-decarboxylase (EC 4.1.1.11). Genes: panD (DN820_00655, A0A5R9QJE3)
  L-aspartate + H(+) = beta-alanine + CO2 [RHEA:19497]

Sub-pathway: (R)-pantothenate from (R)-pantoate and beta-alanine
Step 1 of 1: pantoate--beta-alanine ligase (AMP-forming) (EC 6.3.2.1). Genes: panC (DN820_00660, A0A5R9QJU4)
  (R)-pantoate + beta-alanine + ATP = (R)-pantothenate + AMP + diphosphate + H(+) [RHEA:10912]
